Organism: [Ruminococcus] lactaris ATCC 29176. Proteins placed by automatic annotation (unreviewed entries).

Sub-pathway: 1-deoxy-D-xylulose 5-phosphate from D-glyceraldehyde 3-phosphate and pyruvate
Step 1 of 1: 1-deoxy-D-xylulose-5-phosphate synthase (EC 2.2.1.7). Genes: dxs (RUMLAC_00508, B5CM34)
  D-glyceraldehyde 3-phosphate + pyruvate + H(+) = 1-deoxy-D-xylulose 5-phosphate + CO2 [RHEA:12605]

Not placed at a step:
Other members. Genes: RUMLAC_00471 (B5CLZ7)

Pathway: 1-deoxy-D-xylulose 5-phosphate biosynthesis (metabolic intermediate biosynthesis) in [Ruminococcus] lactaris ATCC 29176.
